Gut microbiome atlas model msp_1020: Thiamine metabolism
Organism: unclassified Lachnospiraceae (metagenomic species pangenome msp_1020)
11 reactions.
The model file names no subsystems; reactions are grouped by the subsystem or pathway that their identifiers have in BiGG, VMH, KEGG or MetaCyc, so a group may be only a fragment of its pathway.

reaction | equation | compartment | EC | gene rule | PMID
rxn02484: ATP:4-amino-5-hydroxymethyl-2-methylpyrimidine 5-phosphotransferase | ATP + Toxopyrimidine => ADP + 4-Amino-5-phosphomethyl-2-methylpyrimidine | cytosol | 2.7.1.49 | - | -
rxn03108: ATP:4-amino-2-methyl-5-phosphomethylpyrimidine phosphotransferase | ATP + 4-Amino-5-phosphomethyl-2-methylpyrimidine <=> ADP + 4-Amino-2-methyl-5-diphosphomethylpyrimidine | cytosol | 2.7.4.7 | - | -
rxn02305: 2-Methyl-4-amino-5-hydroxymethylpyrimidine-diphosphate:4-methyl-5- | H+ + 4-Methyl-5--2-phosphoethyl-thiazole + 4-Amino-2-methyl-5-diphosphomethylpyrimidine <=> PPi + Thiamine phosphate | cytosol | 2.5.1.3 | - | -
rxn00438: ATP:thiamin-phosphate phosphotransferase | ATP + Thiamine phosphate <=> ADP + TPP | cytosol | 2.7.4.16 | - | -
rxn00436: Thiamin diphosphate phosphohydrolase | H2O + TPP => Phosphate + H+ + Thiamine phosphate | cytosol | 3.6.1.15 | - | -
rxn01539: thiamin phosphatase, extracellular | H2O + Thiamine phosphate => Phosphate + H+ + Thiamin | cytosol | 3.1.3.-, 3.1.3.2 | - | -
rxn00440: ATP:thiamin pyrophosphotransferase | ATP + Thiamin => AMP + TPP | cytosol | 2.7.6.2 | - | -
rxn00437: ATP:thiamin pyrophosphotransferase | ATP + TPP <=> ADP + Thiamin triphosphate | cytosol | 2.7.4.15, 2.7.6.2 | - | -
rxn03075: ATP:4-methyl-5-(2-hydroxyethyl)-thiazole 2-phosphotransferase | ATP + 4-Methyl-5--2-hydroxyethyl-thiazole => ADP + 4-Methyl-5--2-phosphoethyl-thiazole | cytosol | 2.7.1.50 | - | -
rxn03909: 1-Deoxy-D-xylulose-5-phosphate pyruvate-lyase (carboxylating) | Pyruvate + H+ + Glyceraldehyde3-phosphate => CO2 + 1-deoxy-D-xylulose5-phosphate | cytosol | 2.2.1.7 | - | -
rxn07292: L-cysteine:[ThiI] sulfurtransferase | L-Cysteine + C15811 <=> L-Alanine + C15812 | cytosol | 2.8.1.7 | - | -